DTDP-L-rhamnose biosynthesis in Marinobacter nauticus VT8

Class: Carbohydrate biosynthesis. Proteins placed by automatic annotation (unreviewed entries).

Member: dTDP-4-dehydrorhamnose 3,5-epimerase (EC 5.1.3.13). Genes: Maqu_2628 (A1U3Y4)
  dTDP-4-dehydro-6-deoxy-alpha-D-glucose = dTDP-4-dehydro-beta-L-rhamnose [RHEA:16969]
Member: dTDP-4-dehydrorhamnose reductase (EC 1.1.1.133). Genes: Maqu_2379 (A1U386), Maqu_2630 (A1U3Y6)
  dTDP-beta-L-rhamnose + NADP(+) = dTDP-4-dehydro-beta-L-rhamnose + NADPH + H(+) [RHEA:21796]
